Vitamin B12 metabolism in Cupriavidus metallidurans CH34
Subsystem of AGORA2 Cupriavidus metallidurans CH34, a genome-scale metabolic model of Cupriavidus metallidurans CH34, version 2.01. It holds 20 reactions and 19 genes.

1. Cobinamide adenyltransferase, EC 2.5.1.17
   ATP + Cobinamide + proton <-> Adenosyl cobinamide + triphosphate(5-)  (cytosol)
   Genes: RMET_RS13985

2. Adenosyl cobinamide kinase, EC 2.7.1.156
   Adenosyl cobinamide + ATP -> Adenosyl cobinamide phosphate + ADP + proton  (cytosol)
   Genes: RMET_RS13950

3. Adenosyl cobinamide phosphate guanyltransferase, EC 2.7.1.156
   Adenosyl cobinamide phosphate + GTP + proton -> Adenosine-GDP-cobinamide + Diphosphate  (cytosol)
   Genes: 266264.4.3171_35.peg

4. Adenosylcobalamin 5-phosphate synthase, EC 3.1.3.73
   Adenosine-GDP-cobinamide + N1-(alpha-D-ribosyl)-5,6-dimethylbenzimidazole -> Adenosylcobalamin + GMP + proton  (cytosol)
   Genes: 266264.4.3176_37.peg

5. Adenosyl cobinamide kinase (GTP), EC 2.7.1.156
   Adenosyl cobinamide + GTP -> Adenosyl cobinamide phosphate + GDP + proton  (cytosol)
   Genes: RMET_RS13950

6. Oxygen Independent coproporphyrinogen-III oxidase, EC 1.3.99.22
   2 S-Adenosyl-L-methionine + Coproporphyrinogen III -> 2 Carbon dioxide + 2 5-Deoxyadenosine + 2 L-methionine + Protoporphyrinogen IX  (cytosol)
   Genes: RMET_RS17460

7. Cob(II)yrinate a,c-diamide synthase (glutamine-hydrolysing), EC 6.3.1.-
   2 ATP + Cobyrinate + 2 L-glutamine + Water -> 2 ADP + Cob(II)yrinate a,c diamide + 2 L-glutamate + proton + Diphosphate  (cytosol)
   Genes: 266264.4.4325.peg

8. cob(II)yrinic acid a,c-diamide reductase, EC 1.16.8.1
   2 Cob(II)yrinate a,c diamide + Nicotinamide adenine dinucleotide - reduced -> 2 Cob(I)yrinate a,c diamide + proton + Nicotinamide adenine dinucleotide  (cytosol)
   Genes: RMET_RS11110

9. cob(I)yrinic acid a,c-diamide adenosyltransferase, EC 2.5.1.17
   ATP + Cob(I)yrinate a,c diamide + proton -> Adenosyl cobyrinate diamide + triphosphate(5-)  (cytosol)
   Genes: 266264.4.3178_31.peg or 266264.4.3315_31.peg

10. adenosylcobyric acid synthase (glutamine-hydrolysing), EC 6.3.5.10
   Adenosyl cobyrinate diamide + 4 ATP + 4 L-glutamine + 4 Water -> adenosyl-cobyric acid + 4 ADP + 4 L-glutamate + 4 proton + 4 hydrogenphosphate  (cytosol)
   Genes: 266264.4.3170.peg

11. adenosylcobinamide-phosphate synthase, EC 6.3.1.10
   adenosyl-cobyric acid + 1-Aminopropan-2-ol + ATP -> Adenosyl cobinamide + ADP + proton + hydrogenphosphate  (cytosol)
   Genes: 266264.4.3171_35.peg

12. adenosylcobinamide-phosphate synthase, EC 6.3.1.10
   adenosyl-cobyric acid + D-1-Aminopropan-2-ol O-phosphate + ATP -> Adenosyl cobinamide phosphate + ADP + proton + hydrogenphosphate  (cytosol)
   Genes: 266264.4.2974_33.peg or 266264.4.3172.peg

13. Hydrogenobyrinate  <=> Hydrogenobyrinate a,c diamide, EC 6.3.5.9, 6.3.5.11
   2 ATP + 2 L-glutamine + Water + Hydrogenobyrinate -> 2 ADP + 2 L-glutamate + proton + Hydrogenobyrinate a,c diamide + Diphosphate  (cytosol)
   Genes: 266264.4.4325.peg

14. alpha-ribazole 5-phosphate phosphatase, EC 3.1.3.-
   N1-(5-Phospho-alpha-D-ribosyl)-5,6-dimethylbenzimidazole + Water -> hydrogenphosphate + N1-(alpha-D-ribosyl)-5,6-dimethylbenzimidazole  (cytosol)
   Genes: RMET_RS13970

15. threonine-phosphate decarboxylase, EC 4.1.1.81
   proton + L-Threonine O-3-phosphate -> D-1-Aminopropan-2-ol O-phosphate + Carbon dioxide  (cytosol)
   Genes: 266264.4.3173.peg

16. S adenosyl L methionine uroporphyrinogen III C methyltransferase
   S-Adenosyl-L-methionine + Uroporphyrinogen III <-> S-Adenosyl-L-homocysteine + proton + Precorrin 1  (cytosol)
   Genes: RMET_RS32385 or RMET_RS14105

17. S adenosyl L methionine precorrin 1 C methyltransferase
   S-Adenosyl-L-methionine + Precorrin 1 <-> S-Adenosyl-L-homocysteine + dihydrosirohydrochlorin  (cytosol)
   Genes: RMET_RS14105 or RMET_RS32385

18. sirohydrochlorin dehydrogenase (NAD), EC 1.3.1.76, 2.1.1.107
   dihydrosirohydrochlorin + Nicotinamide adenine dinucleotide -> proton + Nicotinamide adenine dinucleotide - reduced + sirohydrochlorin  (cytosol)
   Genes: 266264.4.3203_2.peg or 266264.4.3559_2.peg

19. sirohydrochlorin cobaltochelatase, irreversible, EC 4.99.1.3
   Co2+ + sirohydrochlorin -> cobalt-precorrin 2 + proton  (cytosol)
   Genes: 266264.4.3202_5.peg

20. sirohydrochlorin ferrochelatase, EC 2.1.1.107, 1.3.1.76, 4.99.1.4
   Fe2+ + sirohydrochlorin -> 3 proton + Siroheme  (cytosol)

Genes: 266264.4.3171_35.peg, 266264.4.2974_33.peg, 266264.4.3172.peg, 266264.4.3170.peg, RMET_RS13950, 266264.4.3176_37.peg, RMET_RS13985, RMET_RS17460, 266264.4.3178_31.peg, 266264.4.3315_31.peg, RMET_RS11110, 266264.4.4325.peg, RMET_RS14105, RMET_RS32385, RMET_RS13970, 266264.4.3202_5.peg, 266264.4.3203_2.peg, 266264.4.3559_2.peg, 266264.4.3173.peg